MapMan bin: Protein homeostasis > ubiquitin-proteasome system > ubiquitin-fold protein conjugation > UFM conjugation > ubiquitin-fold protein (UFM)
Species: Prasinoderma coloniale
Database: MapMan bin assignment (PLAZA 5.0)
Identifier: 19.2.2.6.1
Parent bin: Protein homeostasis > ubiquitin-proteasome system > ubiquitin-fold protein conjugation > UFM conjugation

Genes assigned to this bin (1):
- PRCOL_00001930
